A KEGG organism pathway
Organism: Conger conger (European conger) (Eukaryotes > Animals > Fishes > other Teleostei)
Projected from a reference pathway through KEGG orthologs, so not all of it need apply to this organism.

[Genes]
* dag1 (133110190): dystroglycan [K06265]
* 133139599: dystroglycan 1 [K06265]
* lamp1a (133117071): lysosomal-associated membrane protein 1/2 [K06528]
* lamp2 (133124231): lysosomal-associated membrane protein 1/2 [K06528]
* 133114521: myosin heavy chain 9/10/11/14 [K10352]
* 133115226: myosin heavy chain 9/10/11/14 [K10352]
* 133115334: myosin heavy chain 9/10/11/14 [K10352]
* 133119440: myosin heavy chain 9/10/11/14 [K10352]
* myh11a (133122336): myosin-11a isoform X1 [K10352]
* 133122590: myosin heavy chain 9/10/11/14 [K10352]
* pcdh1b (133124769): protocadherin-1 isoform X1 [K16498]
* pcdh20l (133125035): protocadherin-20 isoform X1 [K16498]
* pcdh11 (133125185): protocadherin-11 X-linked isoform X1 [K16498]

The pathway described above: Virion - Lassa virus and SFTS virus - Conger conger (European conger)
KEGG pathway ccog03273
Class: Genetic Information Processing > Information processing in viruses
